Glycolysis in Sagittula marina

Class: Carbohydrate degradation. Proteins placed by automatic annotation (unreviewed entries).

Sub-pathway: D-glyceraldehyde 3-phosphate and glycerone phosphate from D-glucose
Step 2 of 4: glucose-6-phosphate isomerase (EC 5.3.1.9). Genes: pgi (GGQ68_003122, A0A7W6GUX2)
  alpha-D-glucose 6-phosphate = beta-D-fructose 6-phosphate [RHEA:11816]
Step 4 of 4: fructose-bisphosphate aldolase (EC 4.1.2.13). Genes: GGQ68_003518 (A0A7W6DQP0)
  beta-D-fructose 1,6-bisphosphate = D-glyceraldehyde 3-phosphate + dihydroxyacetone phosphate [RHEA:14729]

Sub-pathway: D-glyceraldehyde 3-phosphate from glycerone phosphate
Step 1 of 1: triose-phosphate isomerase (EC 5.3.1.1). Genes: GGQ68_003521 (A0A7W6DQ62), tpiA (GGQ68_001441, A0A7W6GRV0)
  D-glyceraldehyde 3-phosphate = dihydroxyacetone phosphate [RHEA:18585]

Sub-pathway: pyruvate from D-glyceraldehyde 3-phosphate
Step 2 of 5: phosphoglycerate kinase (EC 2.7.2.3). Genes: pgk (GGQ68_001875, A0A7W6DRH0)
  (2R)-3-phosphoglycerate + ATP = (2R)-3-phospho-glyceroyl phosphate + ADP [RHEA:14801]
Step 3 of 5: phosphoglycerate mutase (2,3-diphosphoglycerate-dependent) (EC 5.4.2.11); phosphoglycerate mutase (2,3-diphosphoglycerate-independent) (EC 5.4.2.12). Genes: gpmI (GGQ68_000345, A0A7W6GSE1)
  (2R)-2-phosphoglycerate = (2R)-3-phosphoglycerate [RHEA:15901]
Step 4 of 5: phosphopyruvate hydratase (EC 4.2.1.11). Genes: eno (GGQ68_001802, A0A7W6DUJ2)
  (2R)-2-phosphoglycerate = phosphoenolpyruvate + H2O [RHEA:10164]
Step 5 of 5: pyruvate kinase (EC 2.7.1.40). Genes: GGQ68_000653 (A0A7W6DP51)
  pyruvate + ATP = phosphoenolpyruvate + ADP + H(+) [RHEA:18157]

Not placed at a step:
Other members. Genes: GGQ68_001861 (A0A7W6DT10)
